Cationic antimicrobial peptide (CAMP) resistance - Flavobacterium album
KEGG pathway falb01503
Organism: Flavobacterium album (Prokaryotes > Bacteria > Bacteroidota > Flavobacterium)
Genes are placed on KEGG's reference pathway by orthology. The organism may not use every step.
Class: Human Diseases > Drug resistance: antimicrobial

Interactions and regulation (reference wiring, genes placed by orthology)
- Key: -> activation, -| inhibition, => induced expression, =| repressed expression, --- binding, -+- dissociation, ..> indirect effect, -/- lost interaction, ... state change.
- HYN59_02415 [acrA] group (HYN59_02415 [acrA], HYN59_02910 [acrA], HYN59_03785 [acrA], HYN59_07830 [acrA]) --- HYN59_07835 [acrB]
- the complex of HYN59_02415 [acrA] group + HYN59_07835 [acrB] --- HYN59_02010 [tolC] group (HYN59_02010 [tolC], HYN59_02905 [tolC], HYN59_05875 [tolC], HYN59_07840 [tolC], HYN59_10000 [tolC], HYN59_15135 [tolC])
- HYN59_12320 [lpxA] -> KDO2-lipid A

Genes
- HYN59_15340: phosphoethanolamine--lipid A transferase EptA [K03760; EC 2.7.8.43]
- HYN59_01025: hypothetical protein [K08589; EC 3.4.22.37]
- HYN59_10530: N-acetylmuramoyl-L-alanine amidase [K01448; EC 3.5.1.28]
- HYN59_10535: N-acetylmuramoyl-L-alanine amidase [K01448; EC 3.5.1.28]
- HYN59_13885: peptidylprolyl isomerase [K03767; EC 5.2.1.8]
- HYN59_16905: peptidylprolyl isomerase [K03767; EC 5.2.1.8]
- HYN59_02415: efflux RND transporter periplasmic adaptor subunit [K03585]
- HYN59_02910: efflux transporter periplasmic adaptor subunit [K03585]
- HYN59_03785: efflux RND transporter periplasmic adaptor subunit [K03585]
- HYN59_07830: efflux transporter periplasmic adaptor subunit [K03585]
- HYN59_07835: acriflavin resistance protein [K18138]
- HYN59_02010: transporter [K12340]
- HYN59_02905: transporter [K12340]
- HYN59_05875: hypothetical protein [K12340]
- HYN59_07840: transporter [K12340]
- HYN59_10000: TolC family protein [K12340]
- HYN59_15135: hypothetical protein [K12340]
- HYN59_12320: acyl-[acyl-carrier-protein]--UDP-N-acetylglucosamine O-acyltransferase [K00677; EC 2.3.1.129]
